Lipopolysaccharide biosynthesis - Serratia sp. AS12
KEGG pathway srs00540
Organism: Serratia sp. AS12 (Prokaryotes > Bacteria > Enterobacteria > Serratia)
The steps and any description are KEGG's general ones. This genome's genes are matched to them by orthology.
Class: Metabolism > Glycan biosynthesis and metabolism

Lipopolysaccharide (LPS) is the major component of the outer membrane of Gram-negative bacteria consisting of three domains: a hydrophobic anchor called lipid A, a non-repeating core oligosaccharide (OS) and a repetitive glycan polymer called O-antigen or O-polysaccharide (O-PS). The enzymes for the biosynthesis of lipid A are well conserved among Gram-negative bacterial species. The core OS connecting lipid A with O-antigen is divided into inner and outer parts. Five core types, K-12 and R1-R4, are identified in Escherichia coli, with the common inner part composed of Kdo (ketodeoxyoctulosonic acid) and Hep (heptose) residues and the outer part made of various sugar residues. O-antigen is the most variable part used for serotyping of pathogenic Escherichia coli, where about 170 types are known. All three domains are involved in toxicity, pathogenicity, antimicrobial resistance and other activities.

[KDO2-lipid A biosynthesis, Raetz pathway, LpxL-LpxM type (module M00060, complete in this genome)]
1. UDP-N-acetyl-alpha-D-glucosamine => UDP-3-O-(3-hydroxytetradecanoyl)-N-acetylglucosamine. (3R)-3-Hydroxytetradecanoyl-[acyl-carrier protein] + UDP-N-acetyl-alpha-D-glucosamine <=> Acyl-carrier protein + UDP-3-O-(3-hydroxytetradecanoyl)-N-acetylglucosamine (R04567, EC 2.3.1.129). Catalysed by UDP-N-acetylglucosamine acyltransferase: SerAS12_2312, SerAS12_3968.
2. UDP-3-O-(3-hydroxytetradecanoyl)-N-acetylglucosamine => UDP-3-O-(3-hydroxytetradecanoyl)-D-glucosamine. UDP-3-O-(3-hydroxytetradecanoyl)-N-acetylglucosamine + H2O <=> UDP-3-O-(3-hydroxytetradecanoyl)-D-glucosamine + Acetate (R04587, EC 3.5.1.108). Catalysed by UDP-3-O-[3-hydroxymyristoyl] N-acetylglucosamine deacetylase: SerAS12_0701.
3. UDP-3-O-(3-hydroxytetradecanoyl)-D-glucosamine => UDP-2,3-bis(3-hydroxytetradecanoyl)glucosamine. UDP-3-O-(3-hydroxytetradecanoyl)-D-glucosamine + (3R)-3-Hydroxytetradecanoyl-[acyl-carrier protein] <=> UDP-2,3-bis(3-hydroxytetradecanoyl)glucosamine + Acyl-carrier protein (R04550, EC 2.3.1.191). Catalysed by UDP-3-O-[3-hydroxymyristoyl] glucosamine N-acyltransferase: SerAS12_3970.
4. UDP-2,3-bis(3-hydroxytetradecanoyl)glucosamine => Lipid X. UDP-2,3-bis(3-hydroxytetradecanoyl)glucosamine + H2O <=> UMP + Lipid X (R04549, EC 3.6.1.54). Catalysed by UDP-2,3-diacylglucosamine hydrolase: SerAS12_1093.
5. UDP-2,3-bis(3-hydroxytetradecanoyl)glucosamine + Lipid X => Lipid A disaccharide. UDP-2,3-bis(3-hydroxytetradecanoyl)glucosamine + Lipid X <=> UDP + Lipid A disaccharide (R04606, EC 2.4.1.182). Catalysed by lipid-A-disaccharide synthase: SerAS12_3967.
6. Lipid A disaccharide => 2,3,2'3'-Tetrakis(3-hydroxytetradecanoyl)-D-glucosaminyl-1,6-beta-D-glucosamine 1,4'-bisphosphate. ATP + Lipid A disaccharide <=> ADP + 2,3,2'3'-Tetrakis(3-hydroxytetradecanoyl)-D-glucosaminyl-1,6-beta-D-glucosamine 1,4'-bisphosphate (R04657, EC 2.7.1.130). Catalysed by tetraacyldisaccharide 4'-kinase: SerAS12_1684.
7. 2,3,2'3'-Tetrakis(3-hydroxytetradecanoyl)-D-glucosaminyl-1,6-beta-D-glucosamine 1,4'-bisphosphate => 3-Deoxy-D-manno-octulosonyl-lipid IV(A). 2,3,2'3'-Tetrakis(3-hydroxytetradecanoyl)-D-glucosaminyl-1,6-beta-D-glucosamine 1,4'-bisphosphate + CMP-3-deoxy-D-manno-octulosonate <=> 3-Deoxy-D-manno-octulosonyl-lipid IV(A) + CMP (R04658, EC 2.4.99.12). Catalysed by 3-deoxy-D-manno-octulosonic-acid transferase: SerAS12_4934.
8. 3-Deoxy-D-manno-octulosonyl-lipid IV(A) => KDO2-lipid IVA. 3-Deoxy-D-manno-octulosonyl-lipid IV(A) + CMP-3-deoxy-D-manno-octulosonate <=> KDO2-lipid IVA + CMP (R05074, EC 2.4.99.13). Catalysed by 3-deoxy-D-manno-octulosonic-acid transferase: SerAS12_4934.
9. KDO2-lipid IVA => Lauroyl-KDO2-lipid IV(A). Dodecanoyl-[acyl-carrier protein] + KDO2-lipid IVA <=> Lauroyl-KDO2-lipid IV(A) + Acyl-carrier protein (R05146, EC 2.3.1.241). Catalysed by Kdo2-lipid IVA lauroyltransferase/acyltransferase: SerAS12_1829.
10. Lauroyl-KDO2-lipid IV(A) => KDO2-lipid A. Tetradecanoyl-[acp] + Lauroyl-KDO2-lipid IV(A) <=> KDO2-lipid A + Acyl-carrier protein (R05075, EC 2.3.1.243). Catalysed by lauroyl-Kdo2-lipid IVA myristoyltransferase: SerAS12_2865.

[Further reactions]
  1-Dephospho-KDO2-lipid A => 1-PEtN-KDO2-lipid A. Phosphatidylethanolamine + 1-Dephospho-KDO2-lipid A <=> Diacylglycerol + 1-PEtN-KDO2-lipid A (R12202, EC 2.7.8.43). Catalysed by lipid A ethanolaminephosphotransferase: SerAS12_2145.
  Undecaprenyl phosphate alpha-L-Ara4N + 2,3,2'3'-Tetrakis(3-hydroxytetradecanoyl)-D-glucosaminyl-1,6-beta-D-glucosamine 1,4'-bisphosphate => Lipid IIA. Undecaprenyl phosphate alpha-L-Ara4N + 2,3,2'3'-Tetrakis(3-hydroxytetradecanoyl)-D-glucosaminyl-1,6-beta-D-glucosamine 1,4'-bisphosphate <=> Lipid IIA + di-trans,poly-cis-Undecaprenyl phosphate (R09773, EC 2.4.2.43). Catalysed by 4-amino-4-deoxy-L-arabinose transferase: SerAS12_2100.
  Lipid IIA => Lipid IIB. Palmitoylphosphatidylcholine + Lipid IIA <=> 2-Acyl-sn-glycero-3-phosphocholine + Lipid IIB (R12206, EC 2.3.1.251). Catalysed by lipid IVA palmitoyltransferase: SerAS12_0918.
  2,3,2'3'-Tetrakis(3-hydroxytetradecanoyl)-D-glucosaminyl-1,6-beta-D-glucosamine 1,4'-bisphosphate => Lipid IVB. Palmitoylphosphatidylcholine + 2,3,2'3'-Tetrakis(3-hydroxytetradecanoyl)-D-glucosaminyl-1,6-beta-D-glucosamine 1,4'-bisphosphate <=> 2-Acyl-sn-glycero-3-phosphocholine + Lipid IVB (R12187, EC 2.3.1.251). Catalysed by lipid IVA palmitoyltransferase: SerAS12_0918.
  Undecaprenyl phosphate alpha-L-Ara4N + Lipid IVB => Lipid IIB. Undecaprenyl phosphate alpha-L-Ara4N + Lipid IVB <=> Lipid IIB + di-trans,poly-cis-Undecaprenyl phosphate (R12207, EC 2.4.2.43). Catalysed by 4-amino-4-deoxy-L-arabinose transferase: SerAS12_2100.
  Deacyl-lipid IVA => Deacyl-lipid IVB. Palmitoylphosphatidylcholine + Deacyl-lipid IVA <=> 2-Acyl-sn-glycero-3-phosphocholine + Deacyl-lipid IVB (R12200, EC 2.3.1.251). Catalysed by lipid IVA palmitoyltransferase: SerAS12_0918.
  KDO2-lipid IVA => (9Z)-Hexadec-9-enoyl-KDO2-lipid IV(A). Hexadecenoyl-[acyl-carrier protein] + KDO2-lipid IVA <=> (9Z)-Hexadec-9-enoyl-KDO2-lipid IV(A) + Acyl-carrier protein (R10906, EC 2.3.1.242). Catalysed by KDO2-lipid IV(A) palmitoleoyltransferase: SerAS12_4530.
  (9Z)-Hexadec-9-enoyl-KDO2-lipid IV(A) => Palmitoleoyl-myristoyl-KDO2-lipid A. Tetradecanoyl-[acp] + (9Z)-Hexadec-9-enoyl-KDO2-lipid IV(A) <=> Palmitoleoyl-myristoyl-KDO2-lipid A + Acyl-carrier protein (R12197, EC 2.3.1.243). Catalysed by lauroyl-Kdo2-lipid IVA myristoyltransferase: SerAS12_2865.
  Undecaprenyl phosphate alpha-L-Ara4N + KDO2-lipid A => alpha-Kdo-(2->4)-alpha-Kdo-(2->6)-[4-P-L-Ara4N]-lipid A. KDO2-lipid A + Undecaprenyl phosphate alpha-L-Ara4N <=> alpha-Kdo-(2->4)-alpha-Kdo-(2->6)-[4-P-L-Ara4N]-lipid A + di-trans,poly-cis-Undecaprenyl phosphate (R09781, EC 2.4.2.43). Catalysed by 4-amino-4-deoxy-L-arabinose transferase: SerAS12_2100.
  KDO2-lipid A => KDO2-lipid A 1-diphosphate. di-trans,poly-cis-Undecaprenyl diphosphate + KDO2-lipid A <=> di-trans,poly-cis-Undecaprenyl phosphate + KDO2-lipid A 1-diphosphate (R11186, EC 2.7.4.29). Catalysed by Kdo2-lipid A phosphotransferase: SerAS12_3384.
  KDO2-lipid A => PEtN-KDO2-lipid A. Phosphatidylethanolamine + KDO2-lipid A <=> 1,2-Diacyl-sn-glycerol + PEtN-KDO2-lipid A (R11204, EC 2.7.8.42). Catalysed by KDO II ethanolaminephosphotransferase: SerAS12_0094, SerAS12_1801.
  KDO2-lipid A => KDO2-lipid A 1-(2-aminoethyl diphosphate). Phosphatidylethanolamine + KDO2-lipid A <=> Diacylglycerol + KDO2-lipid A 1-(2-aminoethyl diphosphate) (R11555, EC 2.7.8.43). Catalysed by lipid A ethanolaminephosphotransferase: SerAS12_2145.
  KDO2-lipid A 1-(2-aminoethyl diphosphate) => KDO2-lipid A 1,4'-bis(2-aminoethyl diphosphate). Phosphatidylethanolamine + KDO2-lipid A 1-(2-aminoethyl diphosphate) <=> Diacylglycerol + KDO2-lipid A 1,4'-bis(2-aminoethyl diphosphate) (R11557, EC 2.7.8.43). Catalysed by lipid A ethanolaminephosphotransferase: SerAS12_2145.
  KDO2-lipid A => (S)-2-Hydroxymyristate-modified lipid A. KDO2-lipid A + 2-Oxoglutarate + Oxygen <=> (S)-2-Hydroxymyristate-modified lipid A + Succinate + CO2 (R12210, EC 1.14.11.-). Catalysed by beta-hydroxylase: SerAS12_3005.
  KDO2-lipid A => C16-KDO2-lipid A. Palmitoylphosphatidylcholine + KDO2-lipid A <=> 2-Acyl-sn-glycero-3-phosphocholine + C16-KDO2-lipid A (R12211, EC 2.3.1.251). Catalysed by lipid IVA palmitoyltransferase: SerAS12_0918.
  Octadecanoyl-[acyl-carrier protein] + H. pylori KDO2-lipid IVA <=> Stearoyl-KDO2-lipid IVA + Acyl-carrier protein (R12193, EC 2.3.1.-). Catalysed by Kdo2-lipid IVA lauroyltransferase/acyltransferase: SerAS12_1829.
  3-Deoxy-D-manno-octulosonyl-lipid IV(A) + CMP-3-deoxy-D-manno-octulosonate <=> Di[3-deoxy-D-manno-octulosonyl]-lipid IV(A) + CMP (R06285, EC 2.4.99.13). Catalysed by 3-deoxy-D-manno-octulosonic-acid transferase: SerAS12_4934.

[Other genes on the map]
  SerAS12_4924: lipopolysaccharide heptosyltransferase I [K02841; EC 2.4.99.23]
  SerAS12_4923: lipopolysaccharide heptosyltransferase II [K02843; EC 2.4.99.24]
  SerAS12_4930: lipopolysaccharide heptosyltransferase III [K02849; EC 2.4.99.25]
  SerAS12_2903: glycosyl transferase family 2 [K19354; EC 2.4.1.-]
  SerAS12_4931: glycosyl transferase group 1 [K02844; EC 2.4.1.-]

[Compounds on the reference map, across all species]
UDP-N-acetyl-alpha-D-glucosamine; Acyl-carrier protein; 3-Deoxy-D-manno-octulosonate; Octadecanoyl-[acyl-carrier protein]; CMP-3-deoxy-D-manno-octulosonate; UDP-2,3-bis(3-hydroxytetradecanoyl)glucosamine; UDP-3-O-(3-hydroxytetradecanoyl)-N-acetylglucosamine; Lipid X; 2,3,2'3'-Tetrakis(3-hydroxytetradecanoyl)-D-glucosaminyl-1,6-beta-D-glucosamine 1,4'-bisphosphate; Lipid A disaccharide; Dodecanoyl-[acyl-carrier protein]; Tetradecanoyl-[acp]; UDP-3-O-(3-hydroxytetradecanoyl)-D-glucosamine; 3-Deoxy-D-manno-octulosonyl-lipid IV(A); KDO2-lipid IVA; KDO2-lipid A; Lauroyl-KDO2-lipid IV(A); ADP-L-glycero-beta-D-manno-heptose; Undecaprenyl phosphate alpha-L-Ara4N; 4-O-Phospho-alpha-Kdo-(2->6)-lipid IVA; Lipid IIA; alpha-Kdo-(2->4)-alpha-Kdo-(2->6)-[4-P-L-Ara4N]-lipid A; (9Z)-Hexadec-9-enoyl-KDO2-lipid IV(A); KDO2-lipid A 1-diphosphate; PEtN-KDO2-lipid A; KDO2-lipid A 1-(2-aminoethyl diphosphate); KDO2-lipid A 1,4'-bis(2-aminoethyl diphosphate); Lipid IVB; Deacyl-lipid IVB; Deacyl-lipid IVA; H. pylori KDO2-lipid A; Palmitoleoyl-myristoyl-KDO2-lipid A; 3'-O-Deacylated KDO2-lipid A; C16-KDO2-lipid A; 1-Dephospho-KDO2-lipid A; 1-PEtN-KDO2-lipid A; 1-PEtN-KDO-lipid A; 4'-Dephosphorylated 1-PEtN-KDO-lipid A; H. pylori KDO-lipid A; Stearoyl-KDO2-lipid IVA; Lipid IIB; (S)-2-Hydroxymyristate-modified lipid A; H. pylori KDO2-lipid IVA

[Modules complete in this genome]
  KDO2-lipid A biosynthesis, Raetz pathway, LpxL-LpxM type (M00060)

[Related pathways]
  Amino sugar and nucleotide sugar metabolism; Biosynthesis of various nucleotide sugars
